Pyridoxal phosphate biosynthesis in Diaminobutyricimonas LJ205

Genome GCF_009755725.1 (Actinomycetota); 3 of 8 orthologous groups present.

- dxs, Deoxyxylulose-5-phosphate synthase (COG1154; EC 2.2.1.7): GO591_RS06335 (WP_157156047.1, 649 aa)
  D-glyceraldehyde 3-phosphate + pyruvate + H(+) = 1-deoxy-D-xylulose 5-phosphate + CO2
- SNZ1, Pyridoxal 5'-phosphate synthase subunit PdxS (COG0214; EC 4.3.3.6): GO591_RS06440 (WP_157156062.1, 300 aa)
  aldehydo-D-ribose 5-phosphate + D-glyceraldehyde 3-phosphate + L-glutamine = pyridoxal 5'-phosphate + L-glutamate + phosphate + 3 H2O + H(+)
- SNZ2, Pyridoxal 5'-phosphate synthase subunit PdxT (glutamine amidotransferase) (COG0311; EC 4.3.3.6): GO591_RS06445 (WP_232466298.1, 197 aa)
  aldehydo-D-ribose 5-phosphate + D-glyceraldehyde 3-phosphate + L-glutamine = pyridoxal 5'-phosphate + L-glutamate + phosphate + 3 H2O + H(+)
Not found in this genome: PdxB (COG1052), pdxA (COG1995), pdxJ (COG0854), pdxK (COG2240), pdxH (COG0259)
